Organism: Sus scrofa
Source: Rat Genome Database Pathway Ontology annotations
Evidence codes: ISO sequence orthology

Genes annotated directly (22):
- CPSF4 (cleavage and polyadenylation specific factor 4): ISO PMID:21957020
- DXO (decapping exoribonuclease): ISO PMID:21957020
- PCF11 (PCF11 cleavage and polyadenylation factor subunit): ISO PMID:21957020
- PAPOLB (poly(A) polymerase beta): ISO PMID:24243805
- PAPOLA (poly(A) polymerase alpha): ISO PMID:24243805
- WDR33 (WD repeat domain 33): ISO PMID:21957020
- CSTF1 (cleavage stimulation factor subunit 1): ISO PMID:21957020
- CPSF1 (cleavage and polyadenylation specific factor 1): ISO PMID:21957020
- SYMPK (symplekin scaffold protein): ISO PMID:21957020
- NUDT21 (nudix hydrolase 21): ISO PMID:21957020
- CPSF6 (cleavage and polyadenylation specific factor 6): ISO PMID:21957020
- FIP1L1 (factor interacting with PAPOLA and CPSF1): ISO PMID:21957020
- CSTF2T (cleavage stimulation factor subunit 2 tau variant): ISO PMID:21957020
- CPSF3 (cleavage and polyadenylation specific factor 3): ISO PMID:21957020
- XRN2 (5'-3' exoribonuclease 2): ISO PMID:21957020
- CSTF3 (cleavage stimulation factor subunit 3): ISO PMID:21957020
- PAPOLG (poly(A) polymerase gamma): ISO PMID:24243805
- CPSF7 (cleavage and polyadenylation specific factor 7): ISO PMID:21957020
- CPSF2 (cleavage and polyadenylation specific factor 2): ISO PMID:21957020
- CSTF2 (cleavage stimulation factor subunit 2): ISO PMID:21957020
- PABPN1 (poly(A) binding protein nuclear 1): ISO PMID:24243805
- CLP1 (cleavage factor polyribonucleotide kinase subunit 1): ISO PMID:21957020

Pathway: 3'-end pre-mRNA processing pathway
The 3'-end processing of pre-mRNA is intimately coupled to pol II transcription termination, splicing, mRNA transport and translation.
Identifier: PW:0001579
Parent terms: is a mRNA maturation pathway
